Organism: Secale cereale
Source: MapMan bin assignment (PLAZA 5.0)

CPN60 chaperonin heterodimer (10):
GWHGASIY009012, GWHGASIY009018, GWHGASIY013140, GWHGASIY022482, GWHGASIY023667, GWHGASIY023914, GWHGASIY028023, GWHGASIY036658, GWHGASIY041905, GWHGASIY043277

Auxiliary co-chaperone (5):
GWHGASIY021187, GWHGASIY026198, GWHGASIY021188, GWHGASIY031093, GWHGASIY033608

Auxiliary co-chaperone (2):
GWHGASIY002821, GWHGASIY002818

Factor (4):
GWHGASIY021052, GWHGASIY007730, GWHGASIY029309, GWHGASIY029347

Factor (1):
GWHGASIY002012

Factor (1):
GWHGASIY030566

Factor (1):
GWHGASIY039787

MapMan bin: Photosynthesis > calvin cycle > ribulose-1,5-bisphosphat carboxylase/oxygenase (RuBisCo) activity > RuBisCo assembly
Identifier: 1.2.1.2
Parent bin: Photosynthesis > calvin cycle > ribulose-1,5-bisphosphat carboxylase/oxygenase (RuBisCo) activity
Child terms with annotated genes: Photosynthesis > calvin cycle > ribulose-1,5-bisphosphat carboxylase/oxygenase (RuBisCo) activity > RuBisCo assembly > CPN60 chaperonin heterodimer (10); Photosynthesis > calvin cycle > ribulose-1,5-bisphosphat carboxylase/oxygenase (RuBisCo) activity > RuBisCo assembly > auxiliary co-chaperone (CPN20) (5); Photosynthesis > calvin cycle > ribulose-1,5-bisphosphat carboxylase/oxygenase (RuBisCo) activity > RuBisCo assembly > auxiliary co-chaperone (CPN10) (2); Photosynthesis > calvin cycle > ribulose-1,5-bisphosphat carboxylase/oxygenase (RuBisCo) activity > RuBisCo assembly > assembly factor (RbcX) (4); Photosynthesis > calvin cycle > ribulose-1,5-bisphosphat carboxylase/oxygenase (RuBisCo) activity > RuBisCo assembly > assembly factor (RAF1) (1); Photosynthesis > calvin cycle > ribulose-1,5-bisphosphat carboxylase/oxygenase (RuBisCo) activity > RuBisCo assembly > assembly factor (RAF2) (1); Photosynthesis > calvin cycle > ribulose-1,5-bisphosphat carboxylase/oxygenase (RuBisCo) activity > RuBisCo assembly > assembly factor (BSD2) (1)
